A KEGG organism pathway
Organism: Janibacter cremeus (Prokaryotes > Bacteria > Actinomycetota > Janibacter)
Projected from a reference pathway through KEGG orthologs, so not all of it need apply to this organism.
Only part of this genome's gene assignments is listed here.

Genes:
prcA (O9K63_04790): proteasome subunit alpha [K03432; EC 3.4.25.1]
prcB (O9K63_04795): proteasome subunit beta [K03433; EC 3.4.25.1]
arc (O9K63_04825): proteasome-associated ATPase [K13527]

The pathway described above: Proteasome - Janibacter cremeus
KEGG pathway jcr03050
Class: Genetic Information Processing > Folding, sorting and degradation
